Glycosylphosphatidylinositol-anchor biosynthesis in Pelotomaculum propionicicum

Class: Glycolipid biosynthesis. Proteins placed by automatic annotation (unreviewed entries).

Other members. Genes: Pmgp_01970 (A0A4Y7RPK9)
